AGORA2 Brachyspira aalborgi PC3517II: Aminosugar metabolism
Organism: Brachyspira aalborgi PC3517II
11 reactions and 15 genes.

reaction | equation | compartment | EC | gene rule | PMID
N-Acetylglucosamine 2-Epimerase | N-acetyl-D-glucosamine <-> N-acetyl-D-mannosamine | cytosol | 5.1.3.8 | Brachyspira_aalborgi_PC3517II__.RAST.CDS.1412 | -
N-acetylneuraminate synthase | N-acetyl-D-mannosamine + H2O + Phosphoenolpyruvate -> N-acetylneuraminate + phosphate | cytosol | 2.5.1.56, 4.1.3.19 | Brachyspira_aalborgi_PC3517II__.RAST.CDS.916 | -
N-Acetylneuraminate lyase | N-acetylneuraminate -> N-acetyl-D-mannosamine + Pyruvate | cytosol | 4.1.3.3 | Brachyspira_aalborgi_PC3517II__.RAST.CDS.244 | -
N-acetylmannosamine 6-phosphate epimerase | N-acetyl-D-mannosamine 6-phosphate(2-) <-> N-acetyl-D-glucosamine 6-phosphate(2-) | cytosol | 5.1.3.9 | Brachyspira_aalborgi_PC3517II__.RAST.CDS.2194 | -
N-Acetylglucosamine-6-Phosphate Deacetylase | N-acetyl-D-glucosamine 6-phosphate(2-) + H2O -> Acetate + D-Glucosamine 6-phosphate | cytosol | 3.5.1.25 | Brachyspira_aalborgi_PC3517II__.RAST.CDS.31 | -
Glutamine-Fructose-6-Phosphate Transaminase | D-Fructose 6-phosphate + L-glutamine -> D-Glucosamine 6-phosphate + L-glutamate | cytosol | 2.6.1.16 | Brachyspira_aalborgi_PC3517II__.RAST.CDS.337 | -
UDP-N-Acetylglucosamine Diphosphorylase | N-Acetyl-D-glucosamine 1-phosphate + H+ + UTP -> Diphosphate + UDP-N-acetyl-alpha-D-glucosamine(2-) | cytosol | 2.7.7.23 | Brachyspira_aalborgi_PC3517II__.RAST.CDS.2353 and Brachyspira_aalborgi_PC3517II__.RAST.CDS.2353 | -
UDP-N-Acetylglucosamine 4-Epimerase | UDP-N-acetyl-alpha-D-glucosamine(2-) <-> UDP-N-acetyl-D-galactosamine(2-) | cytosol | 5.1.3.7 | Brachyspira_aalborgi_PC3517II__.RAST.CDS.2372 or Brachyspira_aalborgi_PC3517II__.RAST.CDS.1237 or Brachyspira_aalborgi_PC3517II__.RAST.CDS.740 or Brachyspira_aalborgi_PC3517II__.RAST.CDS.1363 | -
UDP-N-acetylglucosamine acyltransferase | (R)-3-Hydroxytetradecanoyl-[acyl-carrier protein] + UDP-N-acetyl-alpha-D-glucosamine(2-) <-> acyl carrier protein + UDP-3-O-(3-hydroxytetradecanoyl)-N-acetylglucosamine | cytosol | 2.3.1.129 | Brachyspira_aalborgi_PC3517II__.RAST.CDS.666 | -
UDP-N-acetylglucosamine 1-carboxyvinyltransferase (EC 2.5.1.7) | Phosphoenolpyruvate + UDP-N-acetyl-alpha-D-glucosamine(2-) <-> phosphate + UDP-N-acetyl-3-O-(1-carboxyvinyl)-D-glucosamine | cytosol | 2.5.1.7 | Brachyspira_aalborgi_PC3517II__.RAST.CDS.595 or Brachyspira_aalborgi_PC3517II__.RAST.CDS.2220 | -
UDPgalactopyranose mutase | UDP-D-galactose(2-) -> UDP-D-galacto-1,4-furanose | cytosol | 5.4.99.9 | Brachyspira_aalborgi_PC3517II__.RAST.CDS.2373 | -

Genes: Brachyspira_aalborgi_PC3517II__.RAST.CDS.1412, Brachyspira_aalborgi_PC3517II__.RAST.CDS.916, Brachyspira_aalborgi_PC3517II__.RAST.CDS.244, Brachyspira_aalborgi_PC3517II__.RAST.CDS.31, Brachyspira_aalborgi_PC3517II__.RAST.CDS.2194, Brachyspira_aalborgi_PC3517II__.RAST.CDS.337, Brachyspira_aalborgi_PC3517II__.RAST.CDS.2372, Brachyspira_aalborgi_PC3517II__.RAST.CDS.1237, Brachyspira_aalborgi_PC3517II__.RAST.CDS.740, Brachyspira_aalborgi_PC3517II__.RAST.CDS.1363, Brachyspira_aalborgi_PC3517II__.RAST.CDS.666, Brachyspira_aalborgi_PC3517II__.RAST.CDS.595, Brachyspira_aalborgi_PC3517II__.RAST.CDS.2220, Brachyspira_aalborgi_PC3517II__.RAST.CDS.2353, Brachyspira_aalborgi_PC3517II__.RAST.CDS.2373